A KEGG organism pathway
Organism: Kwoniella newhampshirensis (Eukaryotes > Fungi > Basidiomycetes > Tremellomycetes)
Projected from a reference pathway through KEGG orthologs, so not all of it need apply to this organism.

[Interactions and regulation (reference wiring, genes placed by orthology)]
Key: -> activation, -| inhibition, => induced expression, =| repressed expression, --- binding, -+- dissociation, ..> indirect effect, -/- lost interaction, ... state change.
IAR55_001704/IAR55_002712 --- IAR55_007115
IAR55_007115 --- IAR55_001275
the complex of IAR55_001704/IAR55_002712 + IAR55_007115 + IAR55_001275 -| the complex of IAR55_005134 + IAR55_004371 + IAR55_005742 + IAR55_003772 (phosphorylation)
the complex of IAR55_001704/IAR55_002712 + IAR55_007115 + IAR55_001275 -> IAR55_005815
IAR55_005815 -> IAR55_003521
IAR55_003521 -| the complex of IAR55_005134 + IAR55_004371 + IAR55_005742 + IAR55_003772 (dephosphorylation)
IAR55_005134 -> IAR55_004371
IAR55_004371 --- IAR55_003772; IAR55_005742
IAR55_005742 --- IAR55_003772
IAR55_000379 -> 1-Phosphatidyl-D-myo-inositol (phosphorylation)
IAR55_005199 --- IAR55_003766
the complex of IAR55_003766 + IAR55_005199 -> IAR55_006743 (indirect effect)
the complex of IAR55_003766 + IAR55_005199 -> IAR55_006313
IAR55_006313 -> IAR55_006743
IAR55_006189 -> IAR55_006743
IAR55_006189 -| the complex of IAR55_006743 + Phosphatidylethanolamine
IAR55_005807 -> IAR55_003766; IAR55_006743

[Genes]
IAR55_000379 (92177639): phosphatidylinositol 3-kinase [K00914; EC 2.7.1.137]
IAR55_003521 (92180779): serine/threonine-protein phosphatase 2A catalytic subunit [K04382; EC 3.1.3.16]
IAR55_007115 (92184373): serine/threonine-protein kinase mTOR [K07203; EC 2.7.11.1]
IAR55_001704 (92178963): regulatory associated protein of mTOR [K07204]
IAR55_002712 (92179970): regulatory associated protein of mTOR [K07204]
IAR55_001275 (92178534): target of rapamycin complex subunit LST8 [K08266]
IAR55_005134 (92182392): serine/threonine-protein kinase ULK2 [K08269; EC 2.7.11.1]
IAR55_005742 (92183000): autophagy-related protein 11 [K08330]
IAR55_004371 (92181629): autophagy-related protein 13 [K08331]
IAR55_006155 (92183413): phosphoinositide-3-kinase, regulatory subunit 4 [K08333; EC 2.7.11.1]
IAR55_001127 (92178386): beclin [K08334]
IAR55_003766 (92181024): ubiquitin-like protein ATG12 [K08336]
IAR55_005807 (92183065): ubiquitin-like modifier-activating enzyme ATG7 [K08337]
IAR55_005199 (92182457): autophagy-related protein 5 [K08339]
IAR55_006743 (92184001): GABA(A) receptor-associated protein [K08341]
IAR55_006189 (92183447): cysteine protease ATG4 [K08342; EC 3.4.22.-]
IAR55_006313 (92183571): ubiquitin-like-conjugating enzyme ATG3 [K08343]
IAR55_005815 (92183073): immunoglobulin-binding protein 1 [K17606]
IAR55_000582 (92177842): autophagy-related protein 2 [K17906]
IAR55_003156 (92180414): autophagy-related protein 9 [K17907]
IAR55_005022 (92182280): autophagy-related protein 18 [K17908]
IAR55_003772 (92181030): autophagy-related protein 101 [K19730]

This pathway is Autophagy - other - Kwoniella newhampshirensis.
KEGG pathway kne04136
Class: Cellular Processes > Transport and catabolism

Autophagy is a degradative pathway for the removal of cytoplasmic materials in eukaryotic cells, and is characterized by the formation of a double-membrane structure called the autophagosome, either in a housekeeping capacity or during stress and senescence. The process of autophagy could be divided into several stages: induction, vesicle nucleation, elongation and closure, and fusion and digestion. Most essential autophagic machineries are conserved throughout eukaryotes (see map04140 for animals and map04138 for fungi). This map is for other eukaryotes including plants and protists, where autophagy related genes (ATGs) play similar roles in the life cycle. However, autophagy has been relatively less studied in lower eukaryotes.
